Organism: Zoysia japonica

Inferred computationally, by protein orthology, from the curated rice pathway; names of forms and residue numbers follow that pathway's proteins.

Steps (the source gives no order; links and order are inferred where one step's product is used by another):

Reaction 1: expression of MYB15 homolog
Outputs: Homologues of MYB15 homolog
Location: nucleoplasm
Where:
  Homologues of MYB15 homolog = any of Zjn_sc00022.1.g02250.1.sm.mk, Zjn_sc00031.1.g02610.1.sm.mk, Zjn_sc00050.1.g00570.1.sm.mkhc, Zjn_sc00122.1.g00290.1.am.mk, Zjn_sc00092.1.g01310.1.am.mk, Zjn_sc00011.1.g08620.1.am.mk, Zjn_sc00025.1.g02700.1.am.mk, Zjn_sc00009.1.g04980.1.sm.mkhc, Zjn_sc00097.1.g00660.1.am.mk, Zjn_sc00028.1.g01300.1.am.mk, Zjn_sc00011.1.g00300.1.sm.mkhc, Zjn_sc00144.1.g00230.1.am.mk, Zjn_sc00005.1.g02270.1.sm.mk, Zjn_sc00078.1.g02720.1.am.mk, Zjn_sc00011.1.g07170.1.sm.mkhc, Zjn_sc00028.1.g01290.1.am.mkhc, Zjn_sc00002.1.g00130.1.sm.mk, Zjn_sc00056.1.g00070.1.sm.mk, Zjn_sc00044.1.g02640.1.sm.mkhc
Leads to: step 2

Reaction 2: expression of CBF1 homolog
Outputs: CBF1 homolog
Location: nucleoplasm
Inhibited by: Homologues of MYB15 homolog
Where:
  CBF1 homolog = any of Homologues of CBF1 homolog, Homologues of DREB1G
  Homologues of CBF1 homolog = any of CBF1 homolog (Zjn_sc00002.1.g07220.1.am.mk), CBF1 homolog (Zjn_sc00003.1.g05800.1.sm.mk)
  Homologues of DREB1G = any of DREB1G (Zjn_sc00141.1.g00460.1.sm.mk), DREB1G (Zjn_sc00022.1.g05590.1.am.mk), DREB1G (Zjn_sc00004.1.g07680.1.am.mk), DREB1G (Zjn_sc00050.1.g01840.1.sm.mk), DREB1G (Zjn_sc00067.1.g01840.1.am.mk), DREB1G (Zjn_sc00058.1.g01920.1.sm.mk), DREB1G (Zjn_sc00006.1.g02650.1.am.mk), DREB1G (Zjn_sc00007.1.g09230.1.am.mk)
Leads to: step 4

Reaction 3: expression of LOS2 homolog
Outputs: Homologues of LOS2 homolog
Location: nucleoplasm
Where:
  Homologues of LOS2 homolog = any of LOS2 homolog (Zjn_sc00018.1.g06110.1.am.mkhc), LOS2 homolog (Zjn_sc00086.1.g00650.1.am.mkhc), LOS2 homolog (Zjn_sc00092.1.g01270.1.am.mkhc), LOS2 homolog (Zjn_sc00039.1.g04620.1.sm.mkhc), LOS2 homolog (Zjn_sc00067.1.g02470.1.sm.mkhc), LOS2 homolog (Zjn_sc00200.1.g00250.1.sm.mkhc)
Leads to: step 4

Reaction 4: expression of ZAT10 homolog
Outputs: Homologues of ZAT10 homolog
Location: nucleoplasm
Inhibited by: CBF1 homolog | Homologues of LOS2 homolog
Where:
  Homologues of ZAT10 homolog = any of Zjn_sc00103.1.g01100.1.sm.mk, Zjn_sc00013.1.g05260.1.sm.mk, Zjn_sc00088.1.g02540.1.am.mk, Zjn_sc00019.1.g01960.1.am.mk, Zjn_sc00014.1.g05300.1.am.mk

Participating genes (40): Zjn_sc00002.1.g00130.1.sm.mk, Zjn_sc00002.1.g07220.1.am.mk, Zjn_sc00003.1.g05800.1.sm.mk, Zjn_sc00004.1.g07680.1.am.mk, Zjn_sc00005.1.g02270.1.sm.mk, Zjn_sc00006.1.g02650.1.am.mk, Zjn_sc00007.1.g09230.1.am.mk, Zjn_sc00009.1.g04980.1.sm.mkhc, Zjn_sc00011.1.g00300.1.sm.mkhc, Zjn_sc00011.1.g07170.1.sm.mkhc, Zjn_sc00011.1.g08620.1.am.mk, Zjn_sc00013.1.g05260.1.sm.mk, Zjn_sc00014.1.g05300.1.am.mk, Zjn_sc00018.1.g06110.1.am.mkhc, Zjn_sc00019.1.g01960.1.am.mk, Zjn_sc00022.1.g02250.1.sm.mk, Zjn_sc00022.1.g05590.1.am.mk, Zjn_sc00025.1.g02700.1.am.mk, Zjn_sc00028.1.g01290.1.am.mkhc, Zjn_sc00028.1.g01300.1.am.mk, Zjn_sc00031.1.g02610.1.sm.mk, Zjn_sc00039.1.g04620.1.sm.mkhc, Zjn_sc00044.1.g02640.1.sm.mkhc, Zjn_sc00050.1.g00570.1.sm.mkhc, Zjn_sc00050.1.g01840.1.sm.mk, Zjn_sc00056.1.g00070.1.sm.mk, Zjn_sc00058.1.g01920.1.sm.mk, Zjn_sc00067.1.g01840.1.am.mk, Zjn_sc00067.1.g02470.1.sm.mkhc, Zjn_sc00078.1.g02720.1.am.mk, Zjn_sc00086.1.g00650.1.am.mkhc, Zjn_sc00088.1.g02540.1.am.mk, Zjn_sc00092.1.g01270.1.am.mkhc, Zjn_sc00092.1.g01310.1.am.mk, Zjn_sc00097.1.g00660.1.am.mk, Zjn_sc00103.1.g01100.1.sm.mk, Zjn_sc00122.1.g00290.1.am.mk, Zjn_sc00141.1.g00460.1.sm.mk, Zjn_sc00144.1.g00230.1.am.mk, Zjn_sc00200.1.g00250.1.sm.mkhc

These steps make up the pathway: Response to cold temperature
Plant Reactome R-ZJA-8879007; GO: response to cold (GO:0009409)

Part of: Responses to stimuli: abiotic stimuli and stresses